# Cell cycle organisation > mitosis and meiosis > chromatin condensation

Organism: Salvia bowleyana
Source: MapMan bin assignment (PLAZA 5.0)

Cell cycle organisation > mitosis and meiosis > chromatin condensation > condensin I/II complex (3):
SalBow1G4412, SalBow1G6091, SalBow8G1580

Cell cycle organisation > mitosis and meiosis > chromatin condensation > condensin I complex (1):
SalBow7G1078

Cell cycle organisation > mitosis and meiosis > chromatin condensation > condensin II complex (3):
SalBow2G2741, SalBow5G0318, SalBow3G2688

Identifier: 13.3.1
Parent bin: Cell cycle organisation > mitosis and meiosis
Child terms with annotated genes: Cell cycle organisation > mitosis and meiosis > chromatin condensation > condensin I/II complex (3); Cell cycle organisation > mitosis and meiosis > chromatin condensation > condensin I complex (1); Cell cycle organisation > mitosis and meiosis > chromatin condensation > condensin II complex (3)
